Organism: Desulfotomaculum nigrificans CO-1-SRB. Proteins placed by automatic annotation (unreviewed entries).

Sub-pathway: L-valine from pyruvate
Step 1 of 4: acetolactate synthase (EC 2.2.1.6). Genes: Desca_0268 (F6B5U9), Desca_0269 (F6B5V0), Desca_0271 (F6B5V2), Desca_0453 (F6B796)
  2 pyruvate + H(+) = (2S)-2-acetolactate + CO2 [RHEA:25249]
Step 2 of 4: ketol-acid reductoisomerase (NADP(+)) (EC 1.1.1.86); ketol-acid reductoisomerase [NAD(P)(+)] (EC 1.1.1.383). Genes: ilvC (Desca_0270, F6B5V1)
  (2R)-2,3-dihydroxy-3-methylbutanoate + NADP(+) = (2S)-2-acetolactate + NADPH + H(+) [RHEA:22068]
  (2R,3R)-2,3-dihydroxy-3-methylpentanoate + NADP(+) = (S)-2-ethyl-2-hydroxy-3-oxobutanoate + NADPH + H(+) [RHEA:13493]
Step 3 of 4: dihydroxy-acid dehydratase (EC 4.2.1.9). Genes: ilvD (Desca_0267, F6B5U8)
  (2R,3R)-2,3-dihydroxy-3-methylpentanoate = (S)-3-methyl-2-oxopentanoate + H2O [RHEA:27694]
  (2R)-2,3-dihydroxy-3-methylbutanoate = 3-methyl-2-oxobutanoate + H2O [RHEA:24809]
Step 4 of 4: branched-chain-amino-acid transaminase (EC 2.6.1.42). Genes: Desca_1525 (F6B6K6)
  L-isoleucine + 2-oxoglutarate = (S)-3-methyl-2-oxopentanoate + L-glutamate [RHEA:24801]
  L-valine + 2-oxoglutarate = 3-methyl-2-oxobutanoate + L-glutamate [RHEA:24813]
  L-leucine + 2-oxoglutarate = 4-methyl-2-oxopentanoate + L-glutamate [RHEA:18321]

Pathway: L-valine biosynthesis (amino-acid biosynthesis) in Desulfotomaculum nigrificans CO-1-SRB.
